Amino sugar and nucleotide sugar metabolism in Leishmania braziliensis MHOM/BR/75/M2904
Subsystem of Path2Models BMID000000141889, a genome-scale metabolic model of Leishmania braziliensis MHOM/BR/75/M2904. It holds 23 reactions and 21 genes.
The model assigns no subsystems; reactions are grouped by the KEGG pathway of their KEGG reaction, so a group may be only a fragment of its pathway. Arrows are two-way because the pipeline did not curate directions.

- H(+) + beta-L-fucose 1-phosphate(2-) + ADP <-> ATP + L-fucose in the intracellular. ATP:6-deoxy-L-galactose 1-phosphotransferase (EC 2.7.1.52), encoded by LBRM_16_0500.
- UDP-D-glucose(2-) <-> UDP-alpha-D-galactose in the intracellular. UDP-glucose 4-epimerase (EC 5.1.3.2), encoded by LBRM_33_2590.
- H(+) + alpha-D-galactose 1-phosphate(2-) + ADP <-> ATP + D-galactopyranose in the intracellular. ATP:D-galactose 1-phosphotransferase (EC 2.7.1.6), encoded by LBRM_34_2640.
- N-acetyl-D-glucosamine 6-phosphate <-> N-acetyl-alpha-D-glucosamine 1-phosphate(2-) in the intracellular. N-Acetyl-D-glucosamine 1-phosphate 1,6-phosphomutase (EC 5.4.2.3), encoded by LBRM_04_0010.
- H(+) + diphosphate(3-) + UDP-N-acetyl-alpha-D-glucosamine(2-) <-> H(+) + UTP (3-) + N-acetyl-alpha-D-glucosamine 1-phosphate(2-) in the intracellular. UTP:N-acetyl-alpha-D-glucosamine-1-phosphate uridylyltransferase (EC 2.7.7.23), encoded by LBRM_33_2790.
- H(+) + diphosphate(3-) + UDP-D-glucose(2-) <-> H(+) + UTP (3-) + alpha-D-glucose 1-phosphate(2-) in the intracellular. UTP:alpha-D-glucose-1-phosphate uridylyltransferase (EC 2.7.7.9), encoded by LBRM_18_1050.
- alpha-D-glucose 6-phosphate(2-) <-> alpha-D-glucose 1-phosphate(2-) in the intracellular. alpha-D-Glucose 1-phosphate 1,6-phosphomutase (EC 5.4.2.10, 5.4.2.2, 5.4.2.5, 5.4.2.6, 5.4.2.8), encoded by LBRM_21_0700.
- H2O + N-acetyl-D-glucosamine 6-phosphate <-> acetate + 2-ammonio-2-deoxy-D-glucopyranose 6-phosphate(1-) in the intracellular. N-Acetyl-D-glucosamine-6-phosphate amidohydrolase (EC 3.5.1.25), encoded by LBRM_35_0080 or LBRM_28_3230.
- L-glutamine zwitterion + beta-D-fructofuranose 6-phosphate(2-) <-> 2-ammonio-2-deoxy-D-glucopyranose 6-phosphate(1-) + L-glutamate in the intracellular. L-glutamine:D-fructose-6-phosphate isomerase (deaminating) (EC 2.6.1.16), encoded by LBRM_06_0930 or LBRM_32_3550.
- H2O + 2-ammonio-2-deoxy-D-glucopyranose 6-phosphate(1-) <-> NH4(+) + beta-D-fructofuranose 6-phosphate(2-) in the intracellular. D-glucosamine-6-phosphate aminohydrolase (ketol isomerizing) (EC 3.5.99.6), encoded by LBRM_32_3550 or LBRM_06_0930.
- beta-D-fructofuranose 6-phosphate(2-) <-> alpha-D-glucose 6-phosphate(2-) in the intracellular. alpha-D-Glucose 6-phosphate ketol-isomerase (EC 5.3.1.9), encoded by PGI.
- H(+) + alpha-D-glucose 6-phosphate(2-) + ADP <-> ATP + alpha-D-glucose in the intracellular. ATP:alpha-D-glucose 6-phosphotransferase (EC 2.7.1.1, 2.7.1.2), encoded by LBRM_35_2550 or LBRM_21_0310.
- an oligophosphate + alpha-D-glucose <-> an oligophosphate + alpha-D-glucose 6-phosphate(2-) in the intracellular. Polyphosphate:D-glucose 6-phosphotransferase (EC 2.7.1.63), encoded by LBRM_21_0310 or LBRM_35_2550.
- H(+) + ADP + beta-D-fructofuranose 6-phosphate(2-) <-> beta-D-fructofuranose + ATP in the intracellular. ATP:D-fructose 6-phosphotransferase (EC 2.7.1.1, 2.7.1.4), encoded by LBRM_21_0310.
- beta-D-fructofuranose 6-phosphate(2-) <-> D-mannopyranose 6-phosphate(2-) in the intracellular. D-mannose-6-phosphate aldose-ketose-isomerase (EC 5.3.1.8), encoded by PMI.
- H(+) + D-mannopyranose 6-phosphate(2-) + ADP <-> D-mannopyranose + ATP in the intracellular. ATP:D-mannose 6-phosphotransferase (EC 2.7.1.1, 2.7.1.7), encoded by LBRM_21_0310.
- 2 H(+) + D-mannopyranose 6-phosphate(2-) + Protein histidine <-> D-mannopyranose + Protein N(pi)-phospho-L-histidine in the intracellular. Protein-N(pai)-phosphohistidine:sugar N(pai)-phosphotransferase (EC 2.7.1.69), encoded by LBRM_21_0310.
- alpha-D-mannose 1-phosphate(2-) <-> D-mannopyranose 6-phosphate(2-) in the intracellular. D-mannose 6-phosphate 1,6-phosphomutase (EC 5.4.2.8), encoded by LBRM_35_2180.
- H(+) + CoA + N-acetyl-D-glucosamine 6-phosphate <-> acetyl-CoA(4-) + 2-ammonio-2-deoxy-D-glucopyranose 6-phosphate(1-) in the intracellular. acetyl-CoA:D-glucosamine-6-phosphate N-acetyltransferase (EC 2.3.1.4), encoded by LBRM_28_3230 or LBRM_35_0080.
- H(+) + 2-ammonio-2-deoxy-D-glucopyranose 6-phosphate(1-) + ADP <-> ATP + 2-ammonio-2-deoxy-D-glucopyranose in the intracellular. ATP:D-glucosamine 6-phosphotransferase (EC 2.7.1.1, 2.7.1.59, 2.7.1.8), encoded by LBRM_21_0310.
- 2 ferrocytochrome b5 + NAD(+) <-> NADH(2-) + 2 ferricytochrome b5 in the intracellular. NADH:ferricytochrome-b5 oxidoreductase (EC 1.6.2.2), encoded by LBRM_13_0880 or LBRM_15_0050 or LBRM_22_0710 or LBRM_22_0720.
- H(+) + GTP + alpha-D-mannose 1-phosphate(2-) <-> diphosphate(3-) + GDP-alpha-D-mannose in the intracellular. GTP:alpha-D-mannose-1-phosphate guanylyltransferase (EC 2.7.7.13), encoded by GDPMP.
- H(+) + GDP-alpha-D-mannose + phosphate <-> H(+) + GDP(2-) + alpha-D-mannose 1-phosphate(2-) in the intracellular. GDP:D-mannose-1-phosphate guanylyltransferase (EC 2.7.7.22), encoded by GDPMP.